# Oxidative phosphorylation - Turicibacter bilis
KEGG pathway tbb00190
Organism: Turicibacter bilis (Prokaryotes > Bacteria > other Bacillota > Turicibacter)
The steps and any description are KEGG's general ones. This genome's genes are matched to them by orthology.
Class: Metabolism > Energy metabolism

[Genes]
- J0J69_03345: manganese-dependent inorganic pyrophosphatase [K15986; EC 3.6.1.1]
- J0J69_05510: FAD-dependent oxidoreductase [K03885; EC 1.6.5.9]
- J0J69_06890: RNA degradosome polyphosphate kinase [K00937; EC 2.7.4.1]
- atpC (J0J69_07205): ATP synthase F1 subunit epsilon [K02114]
- atpD (J0J69_07210): F0F1 ATP synthase subunit beta [K02112; EC 7.1.2.2, 7.2.2.1]
- atpG (J0J69_07215): ATP synthase F1 subunit gamma [K02115]
- J0J69_07220: F0F1 ATP synthase subunit alpha [K02111; EC 7.1.2.2, 7.2.2.1]
- J0J69_07225: F0F1 ATP synthase subunit delta [K02113]
- atpF (J0J69_07230): F0F1 ATP synthase subunit B [K02109]
- atpE (J0J69_07235): ATP synthase F0 subunit C [K02110]
- atpB (J0J69_07240): F0F1 ATP synthase subunit A [K02108]
- ppaX (J0J69_10635): pyrophosphatase PpaX [K06019; EC 3.6.1.1]
- J0J69_12295: inorganic diphosphatase [K01507; EC 3.6.1.1]

[Compounds on the reference map, across all species]
H2O; ATP; NAD+; NADH; Oxygen; ADP; Orthophosphate; Diphosphate; Succinate; H+; Fumarate; Triphosphate

[Modules complete in this genome]
- F-type ATPase, prokaryotes and chloroplasts (M00157)
